Fatty acid biosynthesis in Batrachochytrium dendrobatidis JAM81

Class: Lipid metabolism. Proteins placed by automatic annotation (unreviewed entries).

Member: very-long-chain (3R)-3-hydroxyacyl-CoA dehydratase (EC 4.2.1.134). Genes: BATDEDRAFT_88218 (F4P199)
  a very-long-chain (3R)-3-hydroxyacyl-CoA = a very-long-chain (2E)-enoyl-CoA + H2O [RHEA:45812]
Member: very-long-chain 3-oxoacyl-CoA reductase (EC 1.1.1.330). Genes: BATDEDRAFT_37163 (F4P6L6)
  a very-long-chain (3R)-3-hydroxyacyl-CoA + NADP(+) = a very-long-chain 3-oxoacyl-CoA + NADPH + H(+) [RHEA:48680]
